L-arabinan degradation in Peribacillus deserti

Class: Glycan metabolism. Proteins placed by automatic annotation (unreviewed entries).

Other members. Genes: CUU66_04395 (A0A2N5M9U0)
